EMBL GEMs Paracoccus chinensis CGMCC 1 7655: Lipids
Organism: Paracoccus chinensis CGMCC 1 7655
5 reactions and 1 gene.
The model file names no subsystems; reactions are grouped by the subsystem or pathway that their identifiers have in BiGG, VMH, KEGG or MetaCyc, so a group may be only a fragment of its pathway.

- Acetyl-CoA + Decanoyl CoA <-> 3-Oxododecanoyl-CoA + CoA in the cytosol. Acetyl CoA C acyltransferase  decanoyl CoA (EC 2.3.1.16), no gene assigned.
- Acetyl-CoA + Dodecanoyl CoA n C120CoA <-> 3-Oxotetradecanoyl-CoA + CoA in the cytosol. Acetyl CoA C acyltransferase  dodecanoyl CoA, no gene assigned.
- O2 + 2 2-Methylbutanoyl-CoA -> 2 H2O + 2 Trans-2-Methylbut-2-enoyl-CoA in the cytosol. Acyl CoA dehydrogenase  2 methylbutnoyl CoA (EC 1.3.99.2), encoded by WP_090752314.1.
- NAD+ + Decanoyl CoA <-> Trans-Dec-2-enoyl-CoA + H+ + NADH in the cytosol. Acyl CoA dehydrogenase  decanoyl CoA (EC 1.1.1, 1.3.99.3), encoded by WP_090752314.1.
- NAD+ + Dodecanoyl CoA n C120CoA <-> H+ + NADH + Trans Dodec 2 enoyl CoA in the cytosol. Acyl CoA dehydrogenase  dodecanoyl CoA, encoded by WP_090752314.1.